Fatty acid oxidation in Haemonchus contortus (part 2 of 2)
Subsystem of Haecon_GEMv0.2 (haecon-GEM), a genome-scale metabolic model of Haemonchus contortus. It holds 338 reactions and 32 genes.

179. 3-Hydroxyacyl Coenzyme A Dehydrogenase, EC 1.1.1.35
   NAD+ + 24(R),25(R)-Varanoyl Coenzyme A <-> H+ + NADH + 24-Oxo-25(R)-Trihydroxycoprostanoyl Coenzyme A  (cytosol)
   Evidence: PMID 10709654

180. 3-Hydroxyacyl Coenzyme A Dehydrogenase, EC 1.1.1.35
   NAD+ + 24(R),25(R)-Varanoyl Coenzyme A <-> 3alpha,7alpha,12alpha-trihydroxy-5beta-24-oxocholestanoyl-CoA + H+ + NADH  (peroxisome)
   Genes: V3C99_011642
   Evidence: PMID 10709654

181. Acyl Coenzyme A Oxidase, EC 1.3.3.6
   FAD + Cis-6-Dodecenoyl Coenzyme A -> FADH2 + trans,cis-lauro-2,6-dienoyl-CoA  (peroxisome)
   Genes: V3C99_007326 or V3C99_009513
   Evidence: PMID 11356164, 7775433

182. Acyl Coenzyme A Oxidase, EC 1.3.3.6
   4-cis-decenoyl-CoA + O2 -> 2-trans-4-cis-decadienoyl-CoA + H2O2  (mitochondria)
   Genes: V3C99_009513
   Evidence: PMID 11356164, 7775433

183. Reduction (C10:2->C10:1), Mitochondrial
   2-trans-4-cis-decadienoyl-CoA + H+ + NADPH -> NADP+ + trans-3-decenoyl-CoA  (mitochondria)
   Genes: V3C99_011015
   Evidence: PMID 7818482

184. Transport of 2-Methylcrotonoyl Coenzyme A into Cytosol
   tiglyl-CoA [mitochondria] <-> tiglyl-CoA [cytosol]
   Genes: V3C99_005162 or V3C99_017680
   Evidence: PMID 20511713, 11859412, 16908521, 8001684

185. Transport of (R)-3-Hydroxybutanoyl Coenzyme A into Cytosol
   (R)-3-hydroxybutanoyl-CoA [mitochondria] <-> (R)-3-hydroxybutanoyl-CoA [cytosol]
   Genes: V3C99_005162 or V3C99_017680
   Evidence: PMID 20511713, 11859412, 16908521, 8001684

186. Transport into Cytosol (Diffusion)
   Adipic Acid [peroxisome] <-> Adipic Acid [cytosol]
   Evidence: PMID 20086080, 16829065, 19801636, 10446294

187. Activation of Adipic Acid for Formation of Adipoyl Carnitine
   ATP + CoA + Adipic Acid -> AMP + PPi + Adipoyl Coenzyme A  (cytosol)
   Evidence: PMID 16103133

188. Transport of Dodecanedioic Acid by Diffusion
   Dodecanedioic Acid [peroxisome] <-> Dodecanedioic Acid [cytosol]
   Evidence: PMID 20086080, 16829065, 19801636, 10446294

189. Activation of Dodecanedioic Acid
   ATP + CoA + Dodecanedioic Acid -> AMP + PPi + Dodecanedioyl Coenzyme A  (cytosol)
   Evidence: PMID 16103133

190. Transport of Decanoate (N-C10:0) into the E.R. by Diffusion
   decanoic acid [cytosol] <-> decanoic acid [endoplasmic reticulum]
   Evidence: PMID 20086080, 16829065, 19801636, 10446294

191. Absorption Or Uptake of 13-Docosenoic Acid into Cells
   ATP [cytosol] + cis-erucic acid [extracellular] + CoA [cytosol] -> AMP [cytosol] + PPi [cytosol] + 13-Docosenoyl Coenzyme A [cytosol]
   Genes: V3C99_008969
   Evidence: PMID 16868315, 17901542, 16357361, 17495600

192. Transport of Docosanoic Acid by Diffusion
   behenic acid [cytosol] <-> behenic acid [endoplasmic reticulum]
   Evidence: PMID 10331655, 11478365

193. Transport of Docosanedioic Acid by Diffusion
   Docosanedioicacid [endoplasmic reticulum] <-> Docosanedioicacid [cytosol]
   Evidence: PMID 10331655, 11478366

194. Excretion of Docosanedioic Acid
   Docosanedioicacid [cytosol] <-> Docosanedioicacid [extracellular]
   Evidence: PMID 15716582

195. Fatty Acid Beta Oxidation (C10:1->C8:0), Peroxisomal
   (2E)-decenoyl-CoA + CoA + H2O + NAD+ -> acetyl-CoA + H+ + NADH + octanoyl-CoA  (peroxisome)
   Genes: V3C99_000507 and V3C99_011642
   Evidence: PMID 20558530

196. Fatty Acid Beta Oxidation (C10:2->C8:1), Mitochondrial
   CoA + H2O + NAD+ + 2,7-Decadienoyl Coenzyme A -> acetyl-CoA + H+ + NADH + 5-Octenoyl Coenzyme A  (mitochondria)
   Genes: (V3C99_014647 or V3C99_018939) and V3C99_000507 and V3C99_004001
   Evidence: PMID 20195903, 20490924, 17143551

197. Fatty Acid Beta Oxidation (C8:1->C6:1), Mitochondrial
   CoA + FAD + H2O + NAD+ + 5-Octenoyl Coenzyme A -> acetyl-CoA + FADH2 + H+ + NADH + 3-Hexenoyl Coenzyme A  (mitochondria)
   Genes: (V3C99_014647 or V3C99_018939) and V3C99_000507 and V3C99_004001
   Evidence: PMID 20195903, 20490924, 17143551

198. Isomerization (C10:2), Peroxisomal
   3,7-Decadienoyl Coenzyme A -> 2,7-Decadienoyl Coenzyme A  (peroxisome)
   Genes: V3C99_013502
   Evidence: PMID 1495956, 2303409, 10419495, 3582650

199. Fatty Acid Beta Oxidation (C10:2->C8:1), Peroxisomal
   CoA + H2O + NAD+ + 2,7-Decadienoyl Coenzyme A -> acetyl-CoA + H+ + NADH + 5-Octenoyl Coenzyme A  (peroxisome)
   Genes: V3C99_000507 and V3C99_011642
   Evidence: PMID 20558530

200. Fatty Acid Beta Oxidation (C8:1->C6:1), Peroxisomal
   CoA + FAD + H2O + NAD+ + 5-Octenoyl Coenzyme A -> acetyl-CoA + FADH2 + H+ + NADH + 3-Hexenoyl Coenzyme A  (peroxisome)
   Genes: V3C99_000507 and V3C99_009513 and V3C99_011642
   Evidence: PMID 20558530

201. Isomerization (C6:1), Peroxisomal
   3-Hexenoyl Coenzyme A -> (2E)-hexenoyl-CoA  (peroxisome)
   Genes: V3C99_013502
   Evidence: PMID 1495956, 2303409, 10419495, 3582650

202. Fatty Acid Beta Oxidation (C6:1->C4:0), Peroxisomal
   (2E)-hexenoyl-CoA + CoA + H2O + NAD+ -> acetyl-CoA + butyryl-CoA + H+ + NADH  (peroxisome)
   Genes: V3C99_000507 and V3C99_011642
   Evidence: PMID 20064629

203. Fatty Acid Beta Oxidation (C10:3->C10:2), Mitochondrial
   H+ + NADPH + 2,4,7-Decatrienoyl Coenzyme A -> NADP+ + 3,7-Decadienoyl Coenzyme A  (mitochondria)
   Genes: V3C99_011015
   Evidence: PMID 7818482

204. Fatty Acid Beta Xoidation (C12:1->C10), Peroxisomal
   (2E)-dodecenoyl-CoA + CoA + H2O + NAD+ -> acetyl-CoA + decanoyl-CoA + H+ + NADH  (peroxisome)
   Genes: V3C99_000507 and V3C99_011642
   Evidence: PMID 10709653, 11296696, 11330072, 16766224

205. Fatty Acid Beta Oxidation (C12:3->C10:2), Mitochondrial
   CoA + H2O + NAD+ + 2,6,9-Dodecatrienoyl Coenzyme A -> acetyl-CoA + H+ + NADH + 4,7-Decadienoyl Coenzyme A  (mitochondria)
   Genes: (V3C99_014647 or V3C99_018939) and V3C99_000507 and V3C99_004001
   Evidence: PMID 20195903, 20490924, 17143551

206. Fatty Acid Beta Oxidation (C15Br->C13Br), Peroxisomal
   CoA + FAD + H2O + NAD+ + Pristanoyl Coenzyme A -> 4,8,12-trimethyltridecanoyl-CoA + FADH2 + H+ + NADH + propanoyl-CoA  (peroxisome)
   Genes: V3C99_000507 and V3C99_007326 and V3C99_011642
   Evidence: PMID 11591435

207. Fatty Acid Beta Oxidation (C13Br->C11Br), Peroxisomal
   4,8,12-trimethyltridecanoyl-CoA + CoA + FAD + H2O + NAD+ -> acetyl-CoA + FADH2 + H+ + NADH + 2,6,10-Trimethyl Undecanoyl Coenzyme A  (peroxisome)
   Genes: V3C99_000507 and V3C99_007326 and V3C99_011642
   Evidence: PMID 11591435

208. Fatty Acid Beta Oxidation (C11Br->C9Br), Peroxisomal
   CoA + FAD + H2O + NAD+ + 2,6,10-Trimethyl Undecanoyl Coenzyme A -> FADH2 + H+ + NADH + propanoyl-CoA + 4,8-Dimethylnonanoyl Coenzyme A  (peroxisome)
   Genes: V3C99_000507 and V3C99_007326 and V3C99_011642
   Evidence: PMID 11591435

209. Isomerization (C16:3), Peroxisomal
   3,7,10-Hexadecatrienoyl Coenzyme A -> 2,7,10-Hexadecatrienoyl Coenzyme A  (peroxisome)
   Genes: V3C99_013502
   Evidence: PMID 1495956, 2303409, 10419495, 3582650

210. Fatty Acid Beta Oxidation (C16:3->C14:2), Peroxisomal
   CoA + H2O + NAD+ + 2,7,10-Hexadecatrienoyl Coenzyme A -> acetyl-CoA + H+ + NADH + 5,8-Tetradecadienoyl Coenzyme A  (peroxisome)
   Genes: V3C99_000507 and V3C99_011642
   Evidence: PMID 20558530

211. Fatty Acid Beta Oxidation (C14:2->C12:2), Peroxisomal
   CoA + FAD + H2O + NAD+ + 5,8-Tetradecadienoyl Coenzyme A -> acetyl-CoA + FADH2 + H+ + NADH + 3,6-Dodecadienoyl Coenzyme A  (peroxisome)
   Genes: V3C99_000507 and V3C99_009513 and V3C99_011642
   Evidence: PMID 20558530

212. Isomerization (C12:2), Peroxisomal
   3,6-Dodecadienoyl Coenzyme A -> 2,6-Dodecadienoyl Coenzyme A  (peroxisome)
   Genes: V3C99_013502
   Evidence: PMID 1495956, 2303409, 10419495, 3582650

213. Fatty Acid Beta Oxidation (C12:2->C10:1), Peroxisomal
   CoA + H2O + NAD+ + 2,6-Dodecadienoyl Coenzyme A -> 4-cis-decenoyl-CoA + acetyl-CoA + H+ + NADH  (peroxisome)
   Genes: V3C99_000507 and V3C99_011642
   Evidence: PMID 20558530

214. MAR02818, EC 1.3.99.13
   4-cis-decenoyl-CoA + FAD -> 2-trans-4-cis-decadienoyl-CoA + FADH2  (peroxisome)
   Genes: V3C99_007326 or V3C99_009513
   Evidence: PMID 10407780, 11356167, 8973539, 18536048, 17458872

215. Fatty Acid Beta Oxidation (C16:4->C14:3), Mitochondrial
   CoA + H2O + NAD+ + 2,7,10,13-Hexadecatetraenoyl Coenzyme A -> acetyl-CoA + H+ + NADH + 5,8,11-Tetradecatrienoyl Coenzyme A  (mitochondria)
   Genes: V3C99_002456 and V3C99_005832
   Evidence: PMID 20195903, 20490924, 17143551

216. Fatty Acid Beta Oxidation (C14:3->C12:3), Mitochondrial
   CoA + FAD + H2O + NAD+ + 5,8,11-Tetradecatrienoyl Coenzyme A -> acetyl-CoA + FADH2 + H+ + NADH + 3,6,9-Dodecatrienoyl Coenzyme A  (mitochondria)
   Genes: V3C99_002456 and V3C99_005832 and V3C99_013637
   Evidence: PMID 20195903, 20490924, 17143551

217. Isomerization (C16:4), Peroxisomal
   3,7,10,13-Hexadecatetraenoyl Coenzyme A -> 2,7,10,13-Hexadecatetraenoyl Coenzyme A  (peroxisome)
   Genes: V3C99_013502
   Evidence: PMID 1495956, 2303409, 10419495, 3582650

218. Fatty Acid Beta Oxidation (C16:4->C14:3), Peroxisomal
   CoA + H2O + NAD+ + 2,7,10,13-Hexadecatetraenoyl Coenzyme A -> acetyl-CoA + H+ + NADH + 5,8,11-Tetradecatrienoyl Coenzyme A  (peroxisome)
   Genes: V3C99_000507 and V3C99_011642
   Evidence: PMID 7876265, 20558530

219. Fatty Acid Beta Oxidation (C14:3->C12:3), Peroxisomal
   CoA + FAD + H2O + NAD+ + 5,8,11-Tetradecatrienoyl Coenzyme A -> acetyl-CoA + FADH2 + H+ + NADH + 3,6,9-Dodecatrienoyl Coenzyme A  (peroxisome)
   Genes: V3C99_000507 and V3C99_009513 and V3C99_011642
   Evidence: PMID 20558530

220. Isomerization (C12:3), Peroxisomal
   3,6,9-Dodecatrienoyl Coenzyme A -> 2,6,9-Dodecatrienoyl Coenzyme A  (peroxisome)
   Genes: V3C99_013502
   Evidence: PMID 1495956, 2303409, 10419495, 3582650

221. Fatty Acid Beta Oxidation (C12:3->C10:2), Peroxisomal
   CoA + H2O + NAD+ + 2,6,9-Dodecatrienoyl Coenzyme A -> acetyl-CoA + H+ + NADH + 4,7-Decadienoyl Coenzyme A  (peroxisome)
   Genes: V3C99_000507 and V3C99_011642
   Evidence: PMID 20558530, 20064629

222. Fatty Acid Beta Oxidation (C10:2->C10:3), Peroxisomal
   FAD + 4,7-Decadienoyl Coenzyme A -> FADH2 + 2,4,7-Decatrienoyl Coenzyme A  (peroxisome)
   Genes: V3C99_009513
   Evidence: PMID 18536048, 17458872

223. Fatty Acid Beta Oxidation (C16->C14), Mitochondrial
   CoA + FAD + H2O + NAD+ + palmitoyl-CoA -> acetyl-CoA + FADH2 + H+ + myristoyl-CoA + NADH  (mitochondria)
   Genes: V3C99_002456 and V3C99_005832 and V3C99_013637
   Evidence: PMID 20195903, 20490924, 17143551

224. Trans-Tetradec-2-Enoyl Coenzyme A Reductase, EC 1.3.1.38
   myristoyl-CoA + NADP+ <-> (2E)-tetradecenoyl-CoA + H+ + NADPH  (mitochondria)
   Genes: V3C99_011065
   Evidence: PMID 12654921

225. Fatty Acid Beta Oxidation (C14->C12), Mitochondrial
   CoA + FAD + H2O + myristoyl-CoA + NAD+ -> acetyl-CoA + FADH2 + H+ + lauroyl-CoA + NADH  (mitochondria)
   Genes: V3C99_002456 and V3C99_005832 and V3C99_013637
   Evidence: PMID 20195903, 20490924, 17143551

226. Trans-Dodec-2-Enoyl Coenzyme A Reductase, EC 1.3.1.38
   lauroyl-CoA + NADP+ <-> (2E)-dodecenoyl-CoA + H+ + NADPH  (mitochondria)
   Genes: V3C99_011065
   Evidence: PMID 12654921

227. Fatty Acid Beta Oxidation (C12->C10), Mitochondrial
   CoA + FAD + H2O + lauroyl-CoA + NAD+ -> acetyl-CoA + decanoyl-CoA + FADH2 + H+ + NADH  (mitochondria)
   Genes: (V3C99_014647 or V3C99_018939) and V3C99_000507 and V3C99_004001
   Evidence: PMID 20195903, 20490924, 17143551

228. Trans-Dec-2-Enoyl Coenzyme A Reductase, EC 1.3.1.38
   decanoyl-CoA + NADP+ <-> (2E)-decenoyl-CoA + H+ + NADPH  (mitochondria)
   Genes: V3C99_011065
   Evidence: PMID 12654921

229. Fatty Acid Beta Oxidation (C12->Ohc12), Mitochondrial
   FAD + H2O + lauroyl-CoA -> (S)-3-hydroxydodecanoyl-CoA + FADH2  (mitochondria)
   Genes: V3C99_004001
   Evidence: PMID 1730577

230. Transport of (S)-3-Hydroxydodecanoyl Coenzyme A from Mitochondria into the Cytosol
   (S)-3-hydroxydodecanoyl-CoA [mitochondria] <-> (S)-3-hydroxydodecanoyl-CoA [cytosol]
   Genes: V3C99_005162 or V3C99_017680
   Evidence: PMID 20511713, 11859412, 16908521, 8001684

231. Fatty Acid Beta Oxidation (C14->C14Oh), Mitochondrial
   FAD + H2O + myristoyl-CoA -> (S)-3-hydroxytetradecanoyl-CoA + FADH2  (mitochondria)
   Genes: V3C99_005832 and V3C99_013637
   Evidence: PMID 11427448

232. Transport of (S)-3-Hydroxytetradecanoyl Coenzyme A from Mitochondria into the Cytosol
   (S)-3-hydroxytetradecanoyl-CoA [mitochondria] <-> (S)-3-hydroxytetradecanoyl-CoA [cytosol]
   Genes: V3C99_005162 or V3C99_017680
   Evidence: PMID 20511713, 11859412, 16908521, 8001684

233. Fatty Acid Beta Oxidation (C16->C16Oh), Mitochondrial
   FAD + H2O + palmitoyl-CoA -> FADH2 + 3-Hydroxyhexadecanoyl Coenzyme A  (mitochondria)
   Genes: V3C99_005832 and V3C99_013637
   Evidence: PMID 9510849, 10657369

234. Transport of 3-Hydroxyhexadecanoylcoa from Mitochondria into the Cytosol
   3-Hydroxyhexadecanoyl Coenzyme A [mitochondria] <-> 3-Hydroxyhexadecanoyl Coenzyme A [cytosol]
   Genes: V3C99_005162 or V3C99_017680
   Evidence: PMID 20511713, 11859412, 16908521, 8001684

235. Fatty Acid Beta Oxidation (C17->C15), Mitochondrial
   CoA + FAD + H2O + heptadecanoyl-CoA + NAD+ -> acetyl-CoA + FADH2 + H+ + NADH + pentadecanoyl-CoA  (mitochondria)
   Genes: V3C99_002456 and V3C99_005832 and V3C99_013637
   Evidence: PMID 18391478

236. Fatty Acid Beta Oxidation (C15->C13), Mitochondrial
   CoA + FAD + H2O + NAD+ + pentadecanoyl-CoA -> acetyl-CoA + FADH2 + H+ + NADH + tridecanoyl-CoA  (mitochondria)
   Genes: V3C99_002456 and V3C99_005832 and V3C99_013637
   Evidence: PMID 18391478

237. Fatty Acid Beta Oxidation (C13->C11), Mitochondrial
   CoA + FAD + H2O + NAD+ + tridecanoyl-CoA -> acetyl-CoA + FADH2 + H+ + NADH + undecanoyl-CoA  (mitochondria)
   Genes: V3C99_002456 and V3C99_005832 and V3C99_013637
   Evidence: PMID 18391478

238. Fatty Acid Beta Oxidation (C11->C9), Mitochondrial
   CoA + FAD + H2O + NAD+ + undecanoyl-CoA -> acetyl-CoA + FADH2 + H+ + NADH + nonanoyl-CoA  (mitochondria)
   Genes: (V3C99_014647 or V3C99_018939) and V3C99_000507 and V3C99_004001
   Evidence: PMID 18391478

239. Fatty Acid Beta Oxidation (C9->C7), Mitochondrial
   CoA + FAD + H2O + NAD+ + nonanoyl-CoA -> acetyl-CoA + FADH2 + H+ + heptanoyl-CoA + NADH  (mitochondria)
   Genes: (V3C99_014647 or V3C99_018939) and V3C99_000507 and V3C99_004001
   Evidence: PMID 18391478

240. Fatty Acid Beta Oxidation (C7->C5), Mitochondrial
   CoA + FAD + H2O + heptanoyl-CoA + NAD+ -> acetyl-CoA + FADH2 + H+ + NADH + pentanoyl-CoA  (mitochondria)
   Genes: (V3C99_014647 or V3C99_018939) and V3C99_000507 and V3C99_004001
   Evidence: PMID 18391478

241. Fatty Acid Beta Oxidation (C5->C3), Mitochondrial
   CoA + FAD + H2O + NAD+ + pentanoyl-CoA -> acetyl-CoA + FADH2 + H+ + NADH + propanoyl-CoA  (mitochondria)
   Genes: (V3C99_014647 or V3C99_018939) and V3C99_000507 and V3C99_004001
   Evidence: PMID 10200137

242. Fatty Acid Beta Oxidation (C18:1->C16:1), Mitochondrial
   CoA + FAD + H2O + NAD+ + 11-Octadecenoyl Coenzyme A -> acetyl-CoA + FADH2 + H+ + NADH + palmitoleoyl-CoA  (mitochondria)
   Genes: V3C99_002456 and V3C99_005832 and V3C99_013637
   Evidence: PMID 20195903, 20490924, 17143551

243. Fatty Acid Beta Oxidation (C18:1->C18:1Oh), Mitochondrial
   FAD + H2O + Octadecenoyl Coenzyme A -> FADH2 + 3-Hydroxyoctadecenoyl Coenzyme A  (mitochondria)
   Genes: V3C99_005832 and V3C99_013637
   Evidence: PMID 9510849

244. Transport of 3-Hydroxyoctadecenoylcoa from Mitochondria into the Cytosol
   3-Hydroxyoctadecenoyl Coenzyme A [mitochondria] <-> 3-Hydroxyoctadecenoyl Coenzyme A [cytosol]
   Genes: V3C99_005162 or V3C99_017680
   Evidence: PMID 20511713, 11859412, 16908521, 8001684

245. Fatty Acid Beta Oxidation (C18:3->C16:3), Mitochondrial
   CoA + FAD + H2O + linolenoyl-CoA + NAD+ -> acetyl-CoA + FADH2 + H+ + NADH + 7,10,13-Hexadecatrienoyl Coenzyme A  (mitochondria)
   Genes: V3C99_002456 and V3C99_005832 and V3C99_013637
   Evidence: PMID 20195903, 20490924, 17143551

246. Fatty Acid Beta Oxidation (C16:3->C14:3), Mitochondrial
   CoA + FAD + H2O + NAD+ + 7,10,13-Hexadecatrienoyl Coenzyme A -> acetyl-CoA + FADH2 + H+ + NADH + 5,8,11-Tetradecatrienoyl Coenzyme A  (mitochondria)
   Genes: V3C99_002456 and V3C99_005832 and V3C99_013637
   Evidence: PMID 20195903, 20490924, 17143551

247. Hydrolysis of 7, 10, 13-Hexadecatrienoylcoa to 7, 10, 13-Hexadecatrienoic Acid, EC 3.1.2.2
   H2O + 7,10,13-Hexadecatrienoyl Coenzyme A -> CoA + H+ + (Z,Z,Z)-7,10,13-Hexadecatrienoic Acid  (mitochondria)
   Genes: V3C99_002586 or V3C99_017659
   Evidence: PMID 11755680

248. Fatty Acid Beta Oxidation (C18:4->C16:3), Mitochondrial
   CoA + H2O + NAD+ + 2,6,9,12-Octadecatetraenoyl Coenzyme A -> (4Z,7Z,10Z)-hexadecatrienoyl-CoA + acetyl-CoA + H+ + NADH  (mitochondria)
   Genes: V3C99_002456 and V3C99_005832
   Evidence: PMID 20195903, 20490924, 17143551

249. Fatty Acid Beta Oxidation (C18:4->C16:4), Mitochondrial
   (6Z,9Z,12Z,15Z)-octadecatetraenoyl-CoA + CoA + FAD + H2O + NAD+ -> acetyl-CoA + FADH2 + H+ + NADH + 4,7,10,13-Hexadecatetraenoyl Coenzyme A  (mitochondria)
   Genes: V3C99_002456 and V3C99_005832 and V3C99_013637
   Evidence: PMID 20195903, 20490924, 17143551

250. Fatty Acid Beta Oxidation (C16:4->C16:5), Mitochondrial
   FAD + 4,7,10,13-Hexadecatetraenoyl Coenzyme A -> FADH2 + 2,4,7,10,13-Hexadecapentaenoyl Coenzyme A  (mitochondria)
   Genes: V3C99_013637
   Evidence: PMID 17374501

251. Fatty Acid Beta Oxidation (C16:5->C16:4), Mitochondrial
   H+ + NADPH + 2,4,7,10,13-Hexadecapentaenoyl Coenzyme A -> NADP+ + 3,7,10,13-Hexadecatetraenoyl Coenzyme A  (mitochondria)
   Genes: V3C99_011015
   Evidence: PMID 7818482

252. Fatty Acid Beta Oxidation (C18:5->C16:4), Mitochondrial
   CoA + H2O + NAD+ + 2,6,9,12,15-Octadecapentenoyl Coenzyme A -> acetyl-CoA + H+ + NADH + 4,7,10,13-Hexadecatetraenoyl Coenzyme A  (mitochondria)
   Genes: V3C99_002456 and V3C99_005832 and V3C99_013637
   Evidence: PMID 20195903, 20490924, 17143551

253. Fatty Acid Beta Oxidation (C18->C18Oh), Mitochondrial
   FAD + H2O + stearoyl-CoA -> FADH2 + (S)-3-Hydroxyoctadecanoyl Coenzyme A  (mitochondria)
   Genes: V3C99_005832 and V3C99_013637
   Evidence: PMID 11751554

254. Transport of (S)-3-Hydroxyoctadecanoyl Coenzyme A from Mitochondria into the Cytosol
   (S)-3-Hydroxyoctadecanoyl Coenzyme A [mitochondria] <-> (S)-3-Hydroxyoctadecanoyl Coenzyme A [cytosol]
   Genes: V3C99_005162 or V3C99_017680
   Evidence: PMID 20511713, 11859412, 16908521, 8001684

255. Fatty Acid Beta Oxidation (C22:5->C20:4), Mitochondrial
   CoA + H2O + NAD+ + 2,7,10,13,16-Docosapentenoyl Coenzyme A -> acetyl-CoA + H+ + NADH + 5,8,11,14-Eicosatetraenoyl Coenzyme A  (mitochondria)
   Genes: V3C99_002456 and V3C99_005832
   Evidence: PMID 20195903, 20490924, 17143551

256. Fatty Acid Beta Oxidation (C20:4->C18:4), Mitochondrial
   CoA + FAD + H2O + NAD+ + 5,8,11,14-Eicosatetraenoyl Coenzyme A -> acetyl-CoA + FADH2 + H+ + NADH + 3,6,9,12-Octadecatetraenoyl Coenzyme A  (mitochondria)
   Genes: V3C99_002456 and V3C99_005832 and V3C99_013637
   Evidence: PMID 20195903, 20490924, 17143551

257. Fatty Acid Beta Oxidation (C22:5->C22:6), Mitochondrial
   (4Z,7Z,10Z,13Z,16Z)-docosapentaenoyl-CoA + FAD -> FADH2 + 2,4,7,10,13,16-Docosahexenoyl Coenzyme A  (mitochondria)
   Genes: V3C99_013637
   Evidence: PMID 17374501

258. Fatty Acid Beta Oxidation (C22:6->C22:5), Mitochondrial
   H+ + NADPH + 2,4,7,10,13,16-Docosahexenoyl Coenzyme A -> NADP+ + 3,7,10,13,16-Docosapentenoyl Coenzyme A  (mitochondria)
   Genes: V3C99_011015
   Evidence: PMID 7818482

259. Isomerization (C22:5), Peroxisomal
   3,7,10,13,16-Docosapentenoyl Coenzyme A -> 2,7,10,13,16-Docosapentenoyl Coenzyme A  (peroxisome)
   Genes: V3C99_013502
   Evidence: PMID 1495956, 2303409, 10419495, 3582650

260. Fatty Acid Beta Oxidation (C22:5->C20:4), Peroxisomal
   CoA + H2O + NAD+ + 2,7,10,13,16-Docosapentenoyl Coenzyme A -> acetyl-CoA + H+ + NADH + 5,8,11,14-Eicosatetraenoyl Coenzyme A  (peroxisome)
   Genes: V3C99_000507 and V3C99_011642
   Evidence: PMID 20064629

261. Fatty Acid Beta Oxidation (C20:4->C20:5), Peroxisomal
   FAD + 5,8,11,14-Eicosatetraenoyl Coenzyme A -> FADH2 + 2,5,8,11,14-Eicosapentaenoyl Coenzyme A  (peroxisome)
   Genes: V3C99_009513
   Evidence: PMID 18536048, 17458872

262. Fatty Acid Beta Oxidation (C20:5->C18:4), Peroxisomal
   CoA + H2O + NAD+ + 2,5,8,11,14-Eicosapentaenoyl Coenzyme A -> acetyl-CoA + H+ + NADH + 3,6,9,12-Octadecatetraenoyl Coenzyme A  (peroxisome)
   Genes: V3C99_000507 and V3C99_011642
   Evidence: PMID 20064629

263. Isomerization (C18:4), Peroxisomal
   3,6,9,12-Octadecatetraenoyl Coenzyme A -> 2,6,9,12-Octadecatetraenoyl Coenzyme A  (peroxisome)
   Genes: V3C99_013502
   Evidence: PMID 1495956, 2303409, 10419495, 3582650

264. Fatty Acid Beta Oxidation (C18:4->C16:3), Peroxisomal
   CoA + H2O + NAD+ + 2,6,9,12-Octadecatetraenoyl Coenzyme A -> acetyl-CoA + H+ + NADH + 4,7,10-Hexadecatrienoyl Coenzyme A  (peroxisome)
   Genes: V3C99_000507 and V3C99_011642
   Evidence: PMID 20064629

265. Fatty Acid Beta Oxidation (C16:3->C16:4), Peroxisomal
   FAD + 4,7,10-Hexadecatrienoyl Coenzyme A -> FADH2 + 2,4,7,10-Hexadecatetraenoyl Coenzyme A  (peroxisome)
   Genes: V3C99_009513
   Evidence: PMID 18536048, 17458872

266. Fatty Acid Beta Oxidation (C22:6->C20:5), Mitochondrial
   CoA + H2O + NAD+ + 2,7,10,13,16,19-Docosahexenoyl Coenzyme A -> acetyl-CoA + H+ + NADH + 5,8,11,14,17-Eicosapentenoyl Coenzyme A  (mitochondria)
   Genes: V3C99_002456 and V3C99_005832 and V3C99_013637
   Evidence: PMID 20195903, 20490924, 17143551

267. Fatty Acid Beta Oxidation (C20:5->C18:5), Mitochondrial
   CoA + FAD + H2O + NAD+ + 5,8,11,14,17-Eicosapentenoyl Coenzyme A -> acetyl-CoA + FADH2 + H+ + NADH + 3,6,9,12,15-Octadecapentenoyl Coenzyme A  (mitochondria)
   Genes: V3C99_002456 and V3C99_005832 and V3C99_013637
   Evidence: PMID 20195903, 20490924, 17143551

268. Hydrolysis of 5, 8, 11, 14, 17-Eicosapentenoylcoa to 5, 8, 11, 14, 17-Eicosapentenoic Acid, EC 3.1.2.2
   H2O + 5,8,11,14,17-Eicosapentenoyl Coenzyme A -> CoA + H+ + 5,8,11,14,17-Eicosapentenoic Acid  (mitochondria)
   Genes: V3C99_002586 or V3C99_017659
   Evidence: PMID 11755680

269. Fatty Acid Beta Oxidation (C22:6->C22:7), Mitochondrial
   (4Z,7Z,10Z,13Z,16Z,19Z)-docosahexaenoyl-CoA + FAD -> FADH2 + 2,4,7,10,13,16,19-Docosaheptenoyl Coenzyme A  (mitochondria)
   Genes: V3C99_013637
   Evidence: PMID 17374501

270. Fatty Acid Beta Oxidation (C22:7->C22:6), Mitochondrial
   H+ + NADPH + 2,4,7,10,13,16,19-Docosaheptenoyl Coenzyme A -> NADP+ + 3,7,10,13,16,19-Docosahexenoyl Coenzyme A  (mitochondria)
   Genes: V3C99_011015
   Evidence: PMID 7818482

271. Fatty Acid Beta Oxidation (C24:1->C22:1), Peroxisomal
   (15Z)-tetracosenoyl-CoA + CoA + FAD + H2O + NAD+ -> acetyl-CoA + FADH2 + H+ + NADH + 13-Docosenoyl Coenzyme A  (peroxisome)
   Genes: V3C99_000507 and V3C99_009513 and V3C99_011642
   Evidence: PMID 20626744

272. Fatty Acid Beta Oxidation (C22:1->C20:1), Peroxisomal
   CoA + FAD + H2O + NAD+ + 13-Docosenoyl Coenzyme A -> acetyl-CoA + FADH2 + H+ + NADH + 11-Eicosenoyl Coenzyme A  (peroxisome)
   Genes: V3C99_000507 and V3C99_009513 and V3C99_011642
   Evidence: PMID 20626744

273. Fatty Acid Beta Xoidation (C20:1->C18:1), Peroxisomal
   CoA + FAD + H2O + NAD+ + 11-Eicosenoyl Coenzyme A -> acetyl-CoA + FADH2 + H+ + NADH + 9-Octadecenoyl Coenzyme A  (peroxisome)
   Genes: V3C99_000507 and V3C99_009513 and V3C99_011642
   Evidence: PMID 20626744, 3821403

274. Fatty Acid Beta Xoidation (C18:1->C16:1), Peroxisomal
   CoA + FAD + H2O + NAD+ + 9-Octadecenoyl Coenzyme A -> 7-hexadecenoyl-CoA + acetyl-CoA + FADH2 + H+ + NADH  (peroxisome)
   Genes: V3C99_000507 and V3C99_009513 and V3C99_011642
   Evidence: PMID 10709653, 11296696, 11330072, 16766224, 3821403

275. Fatty Acid Beta Xoidation (C16:1->C14:1), Peroxisomal
   7-hexadecenoyl-CoA + CoA + FAD + H2O + NAD+ -> 5-tetradecenoyl-CoA + acetyl-CoA + FADH2 + H+ + NADH  (peroxisome)
   Genes: V3C99_000507 and V3C99_009513 and V3C99_011642
   Evidence: PMID 10709653, 11296696, 11330072, 16766224

276. Fatty Acid Beta Xoidation (C14:1->C12:1), Peroxisomal
   5-tetradecenoyl-CoA + CoA + FAD + H2O + NAD+ -> (3Z)-dodecenoyl-CoA + acetyl-CoA + FADH2 + H+ + NADH  (peroxisome)
   Genes: V3C99_000507 and V3C99_009513 and V3C99_011642
   Evidence: PMID 10709653, 11296696, 11330072, 16766224

277. Fatty Acid Beta Oxidation (C5->C5Oh), Mitochondrial
   3-methylcrotonyl-CoA + H2O -> 3-Hydroxyisovaleryl Coenzyme A  (mitochondria)
   Genes: V3C99_008624
   Evidence: PMID 8582058

278. Transport of 3-Hydroxyisovalerylcoa from Mitochondria into the Cytosol
   3-Hydroxyisovaleryl Coenzyme A [mitochondria] <-> 3-Hydroxyisovaleryl Coenzyme A [cytosol]
   Genes: V3C99_005162 or V3C99_017680
   Evidence: PMID 20511713, 11859412, 16908521, 8001684

279. Fatty Acid Beta Oxidation (C9Br->C7Br), Mitochondrial
   CoA + FAD + H2O + NAD+ + 4,8-Dimethylnonanoyl Coenzyme A -> acetyl-CoA + FADH2 + H+ + NADH + 2,6-Dimethyl Heptanoyl Coenzyme A  (mitochondria)
   Evidence: PMID 9469587, 9714723, 11591435

280. Fatty Acid Beta Oxidation Trans (C10:2->C10:1), Mitochondrial
   H+ + NADPH + Cis2Trans4Decadienoyl Coenzyme A -> NADP+ + trans-3-decenoyl-CoA  (mitochondria)
   Genes: V3C99_011015
   Evidence: PMID 7818482

281. Fatty Acid Beta Oxidation Trans (C12:2->C10:1), Mitochondrial
   CoA + H2O + NAD+ + Trans2,6Dodecadienoyl Coenzyme A -> acetyl-CoA + H+ + NADH + Trans4Decenoyl Coenzyme A  (mitochondria)
   Genes: (V3C99_014647 or V3C99_018939) and V3C99_000507 and V3C99_004001
   Evidence: PMID 20195903, 20490924, 17143551

282. Fatty Acid Beta Oxidation Trans (C18:2->C16:2), Mitochondrial
   (6Z,9Z)-octadecadienoyl-CoA + CoA + FAD + H2O + NAD+ -> acetyl-CoA + FADH2 + H+ + NADH + Trans7,10-Hexadecadienoyl Coenzyme A  (mitochondria)
   Genes: V3C99_002456 and V3C99_005832 and V3C99_013637
   Evidence: PMID 20195903, 20490924, 17143551

283. Fatty Acid Beta Oxidation (C16:2->C16:2Oh), Mitochondrial
   FAD + H2O + Trans7,10-Hexadecadienoyl Coenzyme A -> FADH2 + 3-Hydroxy Trans7,10-Hexadecadienoyl Coenzyme A  (mitochondria)
   Genes: V3C99_005832 and V3C99_013637
   Evidence: PMID 21281499

284. Transport of 3-Hydroxy Trans7, 10-Hexadecadienoylcoa from Mitochondria into Cytosol
   3-Hydroxy Trans7,10-Hexadecadienoyl Coenzyme A [mitochondria] <-> 3-Hydroxy Trans7,10-Hexadecadienoyl Coenzyme A [cytosol]
   Genes: V3C99_005162 or V3C99_017680
   Evidence: PMID 20511713, 11859412, 16908521, 8001684

285. Fatty Acid Beta Oxidation Trans (C16:2->C14:2), Mitochondrial
   CoA + FAD + H2O + NAD+ + Trans7,10-Hexadecadienoyl Coenzyme A -> acetyl-CoA + FADH2 + H+ + NADH + Trans5,8Tetradecadienoyl Coenzyme A  (mitochondria)
   Genes: V3C99_002456 and V3C99_005832 and V3C99_013637
   Evidence: PMID 20195903, 20490924, 17143551

286. Fatty Acid Beta Oxidation (C14:2->C14:2Oh), Mitochondrial
   FAD + H2O + Trans5,8Tetradecadienoyl Coenzyme A -> FADH2 + 3-Hydroxy Trans5,8Tetradecadienoyl Coenzyme A  (mitochondria)
   Genes: V3C99_005832 and V3C99_013637
   Evidence: PMID 21281499

287. Transport of 3-Hydroxytetradeca Dienoyl Coenzyme A from Mitochondria into Cytosol
   3-Hydroxy Trans5,8Tetradecadienoyl Coenzyme A [mitochondria] <-> 3-Hydroxy Trans5,8Tetradecadienoyl Coenzyme A [cytosol]
   Genes: V3C99_005162 or V3C99_017680
   Evidence: PMID 20511713, 11859412, 16908521, 8001684

288. Fatty Acid Beta Oxidation Trans (C14:2->C12:2), Mitochondrial
   CoA + FAD + H2O + NAD+ + Trans5,8Tetradecadienoyl Coenzyme A -> acetyl-CoA + FADH2 + H+ + NADH + Trans3,6Dodecadienoyl Coenzyme A  (mitochondria)
   Genes: V3C99_002456 and V3C99_005832 and V3C99_013637
   Evidence: PMID 20195903, 20490924, 17143551

289. Hydrolysis of Trans7, 10-Hexadecadienoylcoa to 7Z, 10Z-Hexadecadienoic Acid, EC 3.1.2.2
   H2O + Trans7,10-Hexadecadienoyl Coenzyme A -> CoA + H+ + 7Z,10Z-Hexadecadienoic Acid  (mitochondria)
   Genes: V3C99_002586 or V3C99_017659
   Evidence: PMID 11755680

290. Transport of Glutaryl Coenzyme A from Mitochondria into Cytosol
   glutaryl-CoA [mitochondria] <-> glutaryl-CoA [cytosol]
   Genes: V3C99_005162 or V3C99_017680
   Evidence: PMID 20511713, 11859412, 16908521, 8001684

291. Transport of (S)-3-Hydroxydecanoyl Coenzyme A from Mitochondria into the Cytosol
   (S)-hydroxydecanoyl-CoA [mitochondria] <-> (S)-hydroxydecanoyl-CoA [cytosol]
   Genes: V3C99_005162 or V3C99_017680
   Evidence: PMID 20511713, 11859412, 16908521, 8001684

292. Transport of Isovaleryl Coenzyme A from Mitochondria into Cytosol
   isovaleryl-CoA [mitochondria] -> isovaleryl-CoA [cytosol]
   Genes: V3C99_005162 or V3C99_017680
   Evidence: PMID 20511713, 11859412, 16908521, 8001684

293. Uptake of Vaccenic Acid
   ATP [cytosol] + cis-vaccenic acid [extracellular] + CoA [cytosol] -> AMP [cytosol] + PPi [cytosol] + 11-Octadecenoyl Coenzyme A [cytosol]
   Genes: V3C99_008969
   Evidence: PMID 16868315, 17901542, 16357361, 17495600

294. Transport of W-Hydroxydecanoic Acid by Diffusion
   W-Hydroxydecanoicacid [endoplasmic reticulum] <-> W-Hydroxydecanoicacid [cytosol]
   Evidence: PMID 10331655, 11478366

295. Fatty Acid Omega Oxidation (W-Ohmc10->Dc10)
   H2O + 2 NAD+ + W-Hydroxydecanoicacid -> 3 H+ + 2 NADH + Sebacicacid  (cytosol)
   Genes: V3C99_015227 and V3C99_016653

296. Activation of Sebacic Acidd
   ATP + CoA + Sebacicacid -> AMP + PPi + Sebacoyl Coenzyme A  (cytosol)
   Evidence: PMID 16103133

297. Transport of Sebacic Acid into Cytosol (Diffusion)
   Sebacicacid [peroxisome] <-> Sebacicacid [cytosol]
   Evidence: PMID 20086080, 16829065, 19801636, 10446294

298. Transport of W-Hydroxydocosanoic Acid by Diffusion
   W-Hydroxydocosanoicacid [endoplasmic reticulum] <-> W-Hydroxydocosanoicacid [cytosol]
   Evidence: PMID 10331655, 11478366

299. Fatty Acid Omega Oxidation (W-Ohc22->C22Dc)
   H2O + 2 NAD+ + W-Hydroxydocosanoicacid -> 2 H+ + 2 NADH + Docosanedioicacid  (cytosol)
   Genes: V3C99_015227 and V3C99_016653
   Evidence: PMID 15716582

300. Transport of W-Hydroxypalmitic Acid by Diffusion
   16-hydroxyhexadecanoic acid [endoplasmic reticulum] <-> 16-hydroxyhexadecanoic acid [cytosol]
   Evidence: PMID 10331655, 11478366

301. Fatty Acid Omega Oxidation (W-Ohc16->C16Dc)
   16-hydroxyhexadecanoic acid + H2O + 2 NAD+ -> 3 H+ + 2 NADH + Hexadecanediocacid  (cytosol)
   Genes: V3C99_015227 and V3C99_016653
   Evidence: PMID 15060085, 4062873

302. Transport of Hexadecanedioc Acid by Diffusion
   Hexadecanediocacid [cytosol] <-> Hexadecanediocacid [endoplasmic reticulum]
   Evidence: PMID 10331655, 11478366

303. Fatty Acid Activation (C16Dc), Endoplasmatic Reticulum
   ATP + CoA + Hexadecanediocacid -> AMP + PPi + Hexadecanedioyl Coenzyme A  (endoplasmic reticulum)
   Genes: V3C99_002871
   Evidence: PMID 15060085, 4062873

304. Transport of Hexadecanedioyl Coa
   Hexadecanedioyl Coenzyme A [endoplasmic reticulum] <-> Hexadecanedioyl Coenzyme A [cytosol]
   Genes: V3C99_005162 or V3C99_017680
   Evidence: PMID 20511713, 11859412, 16908521, 8001684

305. Transport of Hexadecanedioyl Coa
   Hexadecanedioyl Coenzyme A [endoplasmic reticulum] -> Hexadecanedioyl Coenzyme A [peroxisome]
   Genes: V3C99_005162 or V3C99_017680
   Evidence: PMID 20511713, 11859412, 16908521, 8001684

306. Fatty Acid Beta Oxidation (C16Dc->C14Dc), Peroxisomal
   CoA + FAD + H2O + NAD+ + Hexadecanedioyl Coenzyme A -> acetyl-CoA + FADH2 + H+ + NADH + Tetradecanedioyl Coenzyme A  (peroxisome)
   Genes: V3C99_000507 and V3C99_009513 and V3C99_011642
   Evidence: PMID 15060085, 9827430

307. Fatty Acid Beta Oxidation (C14Dc->C12Dc), Peroxisomal
   CoA + FAD + H2O + NAD+ + Tetradecanedioyl Coenzyme A -> acetyl-CoA + FADH2 + H+ + NADH + Dodecanedioyl Coenzyme A  (peroxisome)
   Genes: V3C99_000507 and V3C99_009513 and V3C99_011642
   Evidence: PMID 15060085, 9827430, 12651823

308. Fatty Acid Beta Oxidation (C12Dc->C10Dc), Peroxisomal
   CoA + FAD + H2O + NAD+ + Dodecanedioyl Coenzyme A -> acetyl-CoA + FADH2 + H+ + NADH + Sebacoyl Coenzyme A  (peroxisome)
   Genes: V3C99_000507 and V3C99_009513 and V3C99_011642
   Evidence: PMID 15060085, 9827430, 20543534

309. Fatty Acid Beta Oxidation (C10Dc->C8Dc)
   CoA + FAD + H2O + NAD+ + Sebacoyl Coenzyme A -> acetyl-CoA + FADH2 + H+ + NADH + Suberyl Coenzyme A  (peroxisome)
   Genes: V3C99_000507 and V3C99_009513 and V3C99_011642
   Evidence: PMID 15060085, 9827430

310. Fatty Acid Beta Oxidation (C8Dc->C6Dc), Peroxisomal
   CoA + FAD + H2O + NAD+ + Suberyl Coenzyme A -> acetyl-CoA + FADH2 + H+ + NADH + Adipoyl Coenzyme A  (peroxisome)
   Genes: V3C99_000507 and V3C99_009513 and V3C99_011642
   Evidence: PMID 15060085, 9827430

311. Production of Adipoyl Carnitine
   L-carnitine + Adipoyl Coenzyme A <-> CoA + Adipoyl Carnitine  (peroxisome)
   Genes: V3C99_013759
   Evidence: PMID 15060085, 18264800, 20560540

312. Fatty Acid Beta Oxidation (C6Dc->C4Dc), Peroxisomal
   CoA + FAD + H2O + NAD+ + Adipoyl Coenzyme A -> acetyl-CoA + FADH2 + H+ + NADH + succinyl-CoA  (peroxisome)
   Genes: V3C99_000507 and V3C99_009513 and V3C99_011642
   Evidence: PMID 15060085, 9827430

313. Production of Succinyl Carnitine
   L-carnitine + succinyl-CoA <-> CoA + Succinyl Carnitine  (peroxisome)
   Genes: V3C99_013759
   Evidence: PMID 15060085, 18264800, 20560540

314. Thioesterification of Succinyl Coenzyme A for Release into Cytosol
   H2O + succinyl-CoA -> CoA + H+ + succinate  (peroxisome)
   Genes: V3C99_017659
   Evidence: PMID 15007068, 18538142, 16141203

315. Formation of 3-Hydroxy-Adipoyl Coa, EC 1.3.3.6, 4.2.1.17
   FAD + H2O + Adipoyl Coenzyme A -> FADH2 + 3-Hydroxy-Adipoyl Coenzyme A  (peroxisome)
   Genes: V3C99_009513
   Evidence: PMID 2739576
   Note: https://www.springer.com/gp/book/9789400957800

316. Formation of 3-Hydroxy-Adipate
   H2O + 3-Hydroxy-Adipoyl Coenzyme A -> CoA + H+ + 3-Hydroxy-Adipate  (peroxisome)
   Evidence: PMID 2739576
   Note: https://www.springer.com/gp/book/9789400957800

317. Production of Suberyl Carnitine
   L-carnitine + Suberyl Coenzyme A <-> CoA + Suberyl Carnitine  (peroxisome)
   Genes: V3C99_013759
   Evidence: PMID 15060085, 18264800, 20560540

318. Formation of 3-Hydoxy-Suberyl Coa, EC 1.3.3.6, 4.2.1.17
   FAD + H2O + Suberyl Coenzyme A -> FADH2 + 3-Hydoxy-Suberyl Coenzyme A  (peroxisome)
   Genes: V3C99_009513

319. Formation of 3-Hydoxy-Suberic Acid
   H2O + 3-Hydoxy-Suberyl Coenzyme A -> CoA + H+ + 3-Hydoxy-Suberic Acid  (peroxisome)

320. Production of Sebacoyl Carnitine
   L-carnitine + Sebacoyl Coenzyme A <-> CoA + Sebacoyl Carnitine  (peroxisome)
   Genes: V3C99_013759
   Evidence: PMID 15060085, 18264800, 20560540

321. Formation of 3-Hydroxy-Sebacoyl Coa, EC 1.3.3.6, 4.2.1.17
   FAD + H2O + Sebacoyl Coenzyme A -> FADH2 + 3-Hydroxy-Sebacoyl Coenzyme A  (peroxisome)
   Genes: V3C99_009513
   Evidence: PMID 8295400, 14708889, 1444166

322. Formation of 3-Hydroxy-Sebacic Acid
   H2O + 3-Hydroxy-Sebacoyl Coenzyme A -> CoA + H+ + 3-Hydroxy-Sebacic Acid  (peroxisome)
   Evidence: PMID 8295400, 14708889, 1444166

323. Production of Dodecanedioyl Carnitine
   L-carnitine + Dodecanedioyl Coenzyme A <-> CoA + Dodecanedioyl Carnitine  (peroxisome)
   Genes: V3C99_013759
   Evidence: PMID 15060085, 18264800, 20560540

324. Transport of Suberic Acid into Cytosol (Diffusion)
   Suberic Acid [peroxisome] <-> Suberic Acid [cytosol]
   Evidence: PMID 20086080, 16829065, 19801636, 10446294

325. Activation of Suberic Acid for Formation of Suberyl Carnitine
   ATP + CoA + Suberic Acid -> AMP + PPi + Suberyl Coenzyme A  (cytosol)
   Evidence: PMID 16103133

326. Activation of Succinate
   ATP + CoA + succinate -> AMP + PPi + succinyl-CoA  (cytosol)
   Evidence: PMID 16103133

327. Acylcoa Hydrolase, Cis, Cis-11, 14-Eicosadienoyl Coenzyme A, EC 3.1.2.2
   (11Z,14Z)-eicosadienoyl-CoA + H2O -> CoA + H+ + Cis,Cis-11,14-Eicosadienoic Acid  (cytosol)

328. Hydrolysis of Tetradecadienoyl Coenzyme A to Cis-5, 8-Tetradecadienoic Acid, EC 3.1.2.2
   H2O + Tetradecadienoyl Coenzyme A -> CoA + H+ + Cia-5,8, Tetradecadienoic Acid  (cytosol)

329. Hydrolysis of Fatty Acyl Coenzyme A (14:1)
   H2O + Tetradecenoyl Coenzyme A (N-C14:1) -> (9E)-tetradecenoic acid + CoA + H+  (cytosol)
   Genes: V3C99_017659

330. Formation of 5-Hydroxy-Hexanoate
   H+ + hexanoic acid + NADPH + O2 -> H2O + NADP+ + 5-Hydroxyhexanoic Acid  (cytosol)
   Evidence: PMID 8371066
   Note: https://www.springer.com/gp/book/9789400957800

331. Formation of 7-Hydroxy-Octanoate
   H+ + NADPH + O2 + octanoic acid -> H2O + NADP+ + 7-Hydroxy-Octanoate  (cytosol)
   Evidence: PMID 8799296, 2094705

332. Formation of Ethylmalonyl Coa
   butyryl-CoA + CO2 -> H+ + Ethylmalonyl Coenzyme A  (cytosol)
   Evidence: PMID 500826, 8283379, 22133302, 8725270

333. Formation of Ethylmalonic Acid
   H2O + Ethylmalonyl Coenzyme A -> CoA + H+ + Ethylmalonic Acid  (cytosol)
   Evidence: PMID 500826, 8283379, 22133302, 8725270

334. Formation of Methyl-Succinyl Coa, EC 1.1.1.27
   Ethylmalonyl Coenzyme A -> Methyl-Succinyl Coenzyme A  (cytosol)
   Evidence: PMID 8799296, 2094705

335. Formation of Methyl-Succinate
   H2O + Methyl-Succinyl Coenzyme A -> CoA + H+ + Methyl-Succinate  (cytosol)
   Evidence: PMID 8799296, 2094705

336. Dehydrogenation of Heptadecanoyl Coa, EC 1.3.8.8
   FAD + heptadecanoyl-CoA -> FADH2 + Trans-Delta-2-Heptadecanoyl Coenzyme A  (mitochondria)
   Genes: V3C99_001197
   Note: Harpers illustrated Biochemistry (2009) 28th edition ISBN:9781282335806

337. Hydrolysis of Heptadecenoyl Coa, EC 3.1.2.2
   H2O + Trans-Delta-2-Heptadecanoyl Coenzyme A -> CoA + H+ + Trans-Delta-2-Heptadecanoic Acid  (mitochondria)
   Genes: V3C99_002586 or V3C99_017659
   Evidence: PMID 11755680

338. Hydrolysis of Trans, Cis, Cis-2, 11, 14-Eicosatrienoyl Coenzyme A to Trans, Cis, Cis-2, 11, 14-Eicosatrienoic Acid, EC 3.1.2.2
   H2O + trans,cis,cis-2,11,14-eicosatrienoyl-CoA -> CoA + H+ + Trans,Cis,Cis-2,11,14-Eicosatrienoic Acid  (cytosol)
   Genes: V3C99_002586 or V3C99_017659
   Evidence: PMID 11755680